Serine biosynthesis in Caldalkalibacillus thermarum TA2.A1

Genome GCF_019856495.1 (Bacilli); 2 of 4 orthologous groups present.

- SerA, Phosphoglycerate dehydrogenase (COG0111; EC 1.1.1.95): HUR95_RS06215 (WP_007504227.1, 317 aa), HUR95_RS09315 (WP_188622933.1, 528 aa)
- GlyA, Glycine/serine hydroxymethyltransferase (COG0112; EC 2.1.2.1): HUR95_RS01785 (WP_222822876.1, 413 aa)
Not found in this genome: SerC (COG1932), SerB (COG0560)
